# Lipid metabolism > fatty acid biosynthesis > acetyl-CoA carboxylation > polymeric acetyl-CoA carboxylase complex > carboxyltransferase subunit alpha

Organism: Aquilegia oxysepala
Source: MapMan bin assignment (PLAZA 5.0)

Genes assigned to this bin (1):
- Aqoxy1G00729

Identifier: 5.1.3.2.1
Parent bin: Lipid metabolism > fatty acid biosynthesis > acetyl-CoA carboxylation > polymeric acetyl-CoA carboxylase complex
